Phosphatidylcholine biosynthesis in Petasospora fabianii

Class: Phospholipid metabolism. Proteins placed by automatic annotation (unreviewed entries).

Member: phosphatidylethanolamine N-methyltransferase (EC 2.1.1.17). Genes: BON22_3154 (A0A1V2L516)
  a 1,2-diacyl-sn-glycero-3-phosphoethanolamine + S-adenosyl-L-methionine = a 1,2-diacyl-sn-glycero-3-phospho-N-methylethanolamine + S-adenosyl-L-homocysteine + H(+) [RHEA:11164]
Other members. Genes: BON22_2537 (A0A1V2L7D8)
